One subsystem of Gut microbiome atlas model msp_1948, a genome-scale metabolic model of Faecalicatena orotica (metagenomic species pangenome msp_1948): 13 reactions.
The model file names no subsystems; reactions are grouped by the subsystem or pathway that their identifiers have in BiGG, VMH, KEGG or MetaCyc, so a group may be only a fragment of its pathway.

1. Hexosaminidase, EC 3.2.1.52
   H2O + Chitobiose => 2 N-Acetyl-D-glucosamine  (cytosol)

2. ATP:N-acetyl-D-glucosamine 6-phosphotransferase, EC 2.7.1.59
   ATP + N-Acetyl-D-glucosamine => ADP + N-Acetyl-D-glucosamine 6-phosphate  (cytosol)

3. Protein-N(pai)-phosphohistidine:sugar N(pai)-phosphotransferase, EC 2.7.1.69
   H+ + N-Acetyl-D-glucosamine + Protein N-pros-phosphohistidine => N-Acetyl-D-glucosamine 6-phosphate + Protein histidine  (cytosol)

4. ATP:D-glucosamine phosphotransferase, EC 2.7.1.1, 2.7.1.8
   ATP + GLUM => ADP + D-Glucosamine phosphate  (cytosol)

5. D-Glucosamine 1-phosphate 1,6-phosphomutase, EC 5.4.2.10, 5.4.2.2
   D-Glucosamine1-phosphate <=> D-Glucosamine phosphate  (cytosol)

6. Acetyl-CoA:D-glucosamine-1-phosphate N-acetyltransferase, EC 2.3.1.157, 2.3.1.4
   Acetyl-CoA + D-Glucosamine1-phosphate => CoA + H+ + N-Acetyl-D-glucosamine1-phosphate  (cytosol)

7. UTP:N-acetyl-alpha-D-glucosamine-1-phosphate uridylyltransferase, EC 2.7.7.23
   UTP + N-Acetyl-D-glucosamine1-phosphate <=> PPi + UDP-N-acetylglucosamine  (cytosol)

8. Phosphoenolpyruvate:UDP-N-acetyl-D-glucosamine, EC 2.5.1.7
   UDP-N-acetylglucosamine + Phosphoenolpyruvate <=> Phosphate + H+ + UDP-N-acetylglucosamine enolpyruvate  (cytosol)

9. UDP-N-acetylmuramate:NADP+ oxidoreductase, EC 1.1.1.158
   NADH + H+ + UDP-N-acetylglucosamine enolpyruvate => NAD + UDP-MurNAc  (cytosol)

10. UDP-N-acetylmuramate:NADP+ oxidoreductase, EC 1.1.1.158
   NADPH + H+ + UDP-N-acetylglucosamine enolpyruvate => NADP + UDP-MurNAc  (cytosol)

11. rxn07474, EC 2.6.1.-
   2-Oxoglutarate + UDP-L-Ara4N => L-Glutamate + UDP-L-Ara4O  (cytosol)

12. rxn07476, EC 2.7.8.-
   Undecaprenylphosphate + UDP-L-Ara4FN <=> UDP + Undecaprenyl phosphate alpha-L-Ara4FN  (cytosol)

13. N-acetylmuramate 6-phosphate hydrolase, EC 4.2.1.126
   H2O + MurNAc 6-phosphate => D-Lactate + N-Acetyl-D-glucosamine 6-phosphate  (cytosol)

Subsystem: Amino sugar and nucleotide sugar metabolism